Organism: Phaseolus vulgaris
Source: CommonbeanCyc enzyme list, placed on PMN pathways by enzyme name (computationally predicted pathway/genome database)

Steps:
1. GMP + H2O => guanosine + phosphate (EC 3.1.3.5)
   no enzyme is linked to this step in the database
2. guanosine + H2O => D-ribofuranose + guanine (EC 3.2.2.1)
   no enzyme is linked to this step in the database
3. H+ + H2O + guanine => xanthine + ammonium (EC 3.5.4.3)
   enzyme: guanine deaminase, encoded by Phvul.009G220800, Phvul.003G124100, Phvul.007G185600
4. xanthine + NAD+ + H2O <=> urate + NADH + H+ (EC 1.17.1.4)
   enzyme: xanthine:NAD+ oxidoreductase, encoded by Phvul.L009543

Genes (4): Phvul.009G220800, Phvul.003G124100, Phvul.007G185600, Phvul.L009543

Pathway name: guanosine nucleotides degradation II

Identifier: PWY-6606
Pathway class: Guanosine Nucleotide Degradation
Part of: superpathway of guanosine nucleotides degradation (plants)
Evidence in the reference record: computational

Summary (from the reference record of this pathway):
General Background The distinction between nucleoside degradation and salvage is not always straight forward. A general rule is that degradation pathways start with the nucleotide forms and convert them to simpler forms, eventually leading to complete mineralization, while salvage pathways start with either the nucleoside or the free base form, and convert those to the nucleotide forms. Nucleotide recycling is achieved by a combination of both types - a nucleotide is partially degraded via a degradation pathway, but the products are shuttled into a salvage pathway rather then towrds complete mineralization. About This Pathway In most plants, purine nucleotides are completely degraded to CO2 and ammonia via the ureides S-allantoin and allantoate. This degradation proceeds via the intermediates xanthine and urate. The initial step of GMP degradation in this pathway is the conversion of GMP to guanosine, which can be degraded to xanthine via guanine. The enzyme that converts guanosine to guanine, guanosine deaminase, has been reported in fungi [PMID 7551735] and green plants. A different route from guanosine to xanthine is described in guanosine nucleotides degradation I. xanthine is converted to urate by xanthine dehydrogenase [PMID 14726515], and the latter is converted to S-allantoin as described in urate degradation to allantoin. This plant/fungal pathway is very similar to that found in mammals. However, mammals do not have the enzyme guanosine deaminase (EC 3.5.4.15) and instead use purine nucleoside phosphorylase (EC 2.4.2.1) [PMID 14725335] (see pathway guanosine nucleotides degradation III).
